# Pentose and glucuronate interconversions - Proteus sp. CD3
KEGG pathway prot00040
Organism: Proteus sp. CD3 (Prokaryotes > Bacteria > Enterobacteria > Proteus)
Genes are placed on KEGG's reference pathway by orthology. The organism may not use every step.
Class: Metabolism > Carbohydrate metabolism

Reactions
  UDP-glucose <=> UDP-glucuronate. UDP-glucose + H2O + 2 NAD+ <=> UDP-glucuronate + 2 NADH + 2 H+ (R00286, EC 1.1.1.22). Catalysed by UDPglucose 6-dehydrogenase: BTA34_17135.
  D-Xylulose <=> D-Xylulose 5-phosphate. ATP + D-Xylulose <=> ADP + D-Xylulose 5-phosphate (R01639, EC 2.7.1.17). Catalysed by xylulokinase: BTA34_07390.
  D-Glucose 1-phosphate => UDP-glucose. UTP + D-Glucose 1-phosphate <=> Diphosphate + UDP-glucose (R00289, EC 2.7.7.9). Catalysed by UTP--glucose-1-phosphate uridylyltransferase: BTA34_08935, BTA34_16710.
  D-Xylose <=> D-Xylulose (R01432, EC 5.3.1.5). Catalysed by xylose isomerase: BTA34_07385.
  5-Dehydro-4-deoxy-D-glucuronate <=> (4S)-4,6-Dihydroxy-2,5-dioxohexanoate (R04383, EC 5.3.1.17). Catalysed by 4-deoxy-L-threo-5-hexosulose-uronate ketol-isomerase: BTA34_12110.
  2-Dehydro-3-deoxy-D-gluconate <=> (4S)-4,6-Dihydroxy-2,5-dioxohexanoate. 2-Dehydro-3-deoxy-D-gluconate + NAD+ <=> (4S)-4,6-Dihydroxy-2,5-dioxohexanoate + NADH + H+ (R01542, EC 1.1.1.127). Catalysed by 2-dehydro-3-deoxy-D-gluconate 5-dehydrogenase: BTA34_12105.
  D-Ribulose 5-phosphate <=> D-Xylulose 5-phosphate (R01529, EC 5.1.3.1). Catalysed by ribulose-phosphate 3-epimerase: BTA34_16475.
  D-Ribulose <=> D-Ribulose 5-phosphate. ATP + D-Ribulose <=> ADP + D-Ribulose 5-phosphate (R01526, EC 2.7.1.47). Catalysed by D-ribulokinase: BTA34_15995.
